# RFX3
Organism: Homo sapiens
Evidence: text mining, prediction, high-throughput screens or automatic expansion of pathway diagrams; not curated as such by hand
Identifier: P48380
Protein name: Transcription factor RFX3

Text-mined or predicted regulation:
1. E2F4 (Transcription factor E2F4) regulates transcription of RFX3 [HTRIdb, PAZAR, DoRothEA confidence D; PMID 17531812]
2. Transcription factors without a cited paper, each regulates transcription of RFX3: BATF, BCL11A, DUX4, ERG, FOXA2, FOXJ2, FOXP1, GABPA, GTF2B, IRF4, JUNB, MAFB, MAFG, MAFK, MYC, NFE2, NFKB2, PBX3, PDX1, POU4F2, RUNX3, SIX2, SOX2, TERF1, TERF2, XBP1 [ReMap, DoRothEA confidence D]; CEBPA, CTCF, E2F1, EGR1, ETS1, FOS, HNF4A, PRDM14, TAL1, TFAP2C, TP53 [PAZAR, DoRothEA confidence D]; FOXA1, GATA2, GATA3, SPI1, STAT1 [PAZAR, ReMap, DoRothEA confidence B]; HOXB13 [HOCOMOCO, ReMap, DoRothEA confidence C]; RBPJ [ARACNe-GTEx, ReMap, DoRothEA confidence C]; SPIB [JASPAR, ReMap, DoRothEA confidence C]